Organism: Allium sativum
Source: MapMan bin assignment (PLAZA 5.0)

Genes assigned to this bin (5):
Asa0G02784, Asa0G02785, Asa6G01380, Asa6G05871, Asa7G01277

MapMan bin: Cell wall organisation > pectin > modification and degradation > polygalacturonase activities > non-catalytic polygalacturonase regulator
Identifier: 21.3.5.1.4
Parent bin: Cell wall organisation > pectin > modification and degradation > polygalacturonase activities
